pyruvate fermentation to acetate IV

Organism: Shewanella oneidensis MR-1
Source: SONE211586Cyc 22.5 (computationally predicted pathway/genome database)

Steps:
1. pyruvate + coenzyme A => formate + acetyl-CoA (EC 2.3.1.54; PYRUVFORMLY-RXN)
   enzyme: pyruvate formate-lyase PflB, encoded by pflB (SO_2912); located in cytosol
[acetate formation from acetyl-CoA I]
2. phosphate + acetyl-CoA => acetyl phosphate + coenzyme A (EC 2.3.1.8; PHOSACETYLTRANS-RXN)
   enzyme: phosphate acetyltransferase Pta, encoded by pta (SO_2916); located in cytosol
3. ADP + acetyl phosphate => ATP + acetate (EC 2.7.2.1; ACETATEKIN-RXN)
   enzyme: acetate kinase AckA, encoded by ackA (SO_2915); located in cytosol

Genes (3): pflB, pta, ackA

Identifier: PWY-5485
Pathway class: Pyruvate Fermentation to Acetate
Sub-pathways: acetate formation from acetyl-CoA I
Linked pathways: pyruvate -> glycolysis I (from glucose 6-phosphate)
Evidence: computational
